Organism: Solanum lycopersicum
Source: MapMan bin assignment (PLAZA 5.0)

Enzyme (3):
LOC101249999, LOC101250444, Solyc06g082730.2

Hydration enzyme (2):
- LOC101259698 (probable 2-oxoglutarate-dependent dioxygenase SLC1)
- LOC101252918 (putative 2OG-Fe(II) oxygenase GIM2-like)

2-oxidase (8):
Solyc10g007570.4 GA2ox2 Solyc01g058030.2 GA2ox5 LOC101260363 GA2ox4 Solyc02g070430.3 GA2ox1

MapMan bin: Phytohormone action > gibberellin > modification and degradation
Identifier: 11.6.3
Parent bin: Phytohormone action > gibberellin
Child terms with annotated genes: Phytohormone action > gibberellin > modification and degradation > gibberellin modification enzyme (ELA) (3); Phytohormone action > gibberellin > modification and degradation > gibberellin-A12 hydration enzyme (GAS2) (2); Phytohormone action > gibberellin > modification and degradation > gibberellin 2-oxidase (Ga2-Ox) (8)
